L-methionine biosynthesis via de novo pathway in Pseudomonas flexibilis

Class: Amino-acid biosynthesis. Proteins placed by automatic annotation (unreviewed entries).

Sub-pathway: L-homoserine from L-aspartate
Step 1 of 3: aspartate kinase (EC 2.7.2.4). Genes: PT85_02690 (A0A0B2CZR2)
  L-aspartate + ATP = 4-phospho-L-aspartate + ADP [RHEA:23776]
Step 2 of 3: aspartate-semialdehyde dehydrogenase (EC 1.2.1.11). Genes: asd (PT85_02760, A0A0B2CZQ4)
  L-aspartate 4-semialdehyde + phosphate + NADP(+) = 4-phospho-L-aspartate + NADPH + H(+) [RHEA:24284]
Step 3 of 3: homoserine dehydrogenase (EC 1.1.1.3). Genes: PT85_05630 (A0A0B3BM44)
  L-homoserine + NAD(+) = L-aspartate 4-semialdehyde + NADH + H(+) [RHEA:15757]

Sub-pathway: O-succinyl-L-homoserine from L-homoserine
Step 1 of 1: homoserine O-succinyltransferase (EC 2.3.1.46). Genes: metX (PT85_12045, A0A0B3BQM3)
  L-homoserine + succinyl-CoA = O-succinyl-L-homoserine + CoA [RHEA:22008]

Sub-pathway: L-homocysteine from O-succinyl-L-homoserine
Step 1 of 1. Genes: metZ (PT85_02805, A0A0B3C4S1)
  O-succinyl-L-homoserine + hydrogen sulfide = L-homocysteine + succinate [RHEA:27826]

Sub-pathway: L-methionine from L-homocysteine (MetE route)
Step 1 of 1: 5-methyltetrahydropteroyltriglutamate--homocysteine S-methyltransferase (EC 2.1.1.14). Genes: metE (PT85_04210, A0A0B3C148)
  5-methyltetrahydropteroyltri-L-glutamate + L-homocysteine = tetrahydropteroyltri-L-glutamate + L-methionine [RHEA:21196]

Sub-pathway: L-methionine from L-homocysteine (MetH route)
Step 1 of 1: methionine synthase (EC 2.1.1.13). Genes: PT85_03450 (A0A0B3C549)
  (6S)-5-methyl-5,6,7,8-tetrahydrofolate + L-homocysteine = (6S)-5,6,7,8-tetrahydrofolate + L-methionine [RHEA:11172]
